# Phenazine biosynthesis - Laribacter hongkongensis
KEGG pathway lhk00405
Organism: Laribacter hongkongensis (Prokaryotes > Bacteria > Betaproteobacteria > Laribacter)
Derived from the reference map by orthology, which does not show that the pathway is active here.
Only part of this genome's gene assignments is listed here.
Class: Metabolism > Biosynthesis of other secondary metabolites

[Reactions]
Chorismate => Anthranilate. Chorismate + L-Glutamine <=> Anthranilate + Pyruvate + L-Glutamate (R00986, EC 4.1.3.27). Catalysed by anthranilate synthase component I: trpE (LHK_01843); anthranilate synthase component II: pabA (LHK_01495).
